L-serine biosynthesis in Pedobacter roseus

Class: Amino-acid biosynthesis. Proteins placed by automatic annotation (unreviewed entries).

Sub-pathway: L-serine from 3-phospho-D-glycerate
Step 2 of 3: phosphoserine transaminase (EC 2.6.1.52). Genes: serC (H9L23_04885, A0A7G9QJB5), serC (H9L23_11050, A0A7G9QMJ4)
  O-phospho-L-serine + 2-oxoglutarate = 3-phosphooxypyruvate + L-glutamate [RHEA:14329]
  4-(phosphooxy)-L-threonine + 2-oxoglutarate = (R)-3-hydroxy-2-oxo-4-phosphooxybutanoate + L-glutamate [RHEA:16573]
